Pathway: Protein export - Pectobacterium araliae
KEGG pathway parl03060
Organism: Pectobacterium araliae (Prokaryotes > Bacteria > Enterobacteria > Pectobacterium)
Genes are placed on KEGG's reference pathway by orthology. The organism may not use every step.
Only part of this genome's gene assignments is listed here.
Class: Genetic Information Processing > Folding, sorting and degradation

## Genes
secA (PEC302110_33380): preprotein translocase subunit SecA [K03070; EC 7.4.2.8]
secB (PEC302110_01090): preprotein translocase subunit SecB [K03071]
secE (PEC302110_37690): preprotein translocase subunit SecE [K03073]
secF (PEC302110_10030): preprotein translocase subunit SecF [K03074]
secG (PEC302110_06080): preprotein translocase subunit SecG [K03075]
secY (PEC302110_03710): preprotein translocase subunit SecY [K03076]
lepB (PEC302110_28710): signal peptidase I [K03100; EC 3.4.21.89]
lspA (PEC302110_05480): signal peptidase II [K03101; EC 3.4.23.36]
ffh (PEC302110_29560): signal recognition particle subunit SRP54 [K03106; EC 3.6.5.4]
ftsY (PEC302110_38850): fused signal recognition particle receptor [K03110]
tatA (PEC302110_37890): sec-independent protein translocase protein TatA [K03116]
tatC (PEC302110_37870): sec-independent protein translocase protein TatC [K03118]
yajC (PEC302110_10010): preprotein translocase subunit YajC [K03210]
yidC (PEC302110_41240): YidC/Oxa1 family membrane protein insertase [K03217]
tatE (PEC302110_11610): sec-independent protein translocase protein TatE [K03425]
secM (PEC302110_33390): secretion monitor [K13301]
